One subsystem of EMBL GEMs Streptomyces collinus Tu 365, a genome-scale metabolic model of Streptomyces collinus Tu 365: 10 reactions and 6 genes.
The model file names no subsystems; reactions are grouped by the subsystem or pathway that their identifiers have in BiGG, VMH, KEGG or MetaCyc, so a group may be only a fragment of its pathway.

reaction | equation | compartment | EC | gene rule | PMID
Murein D,D-carboxypeptidase (murein5p3p) (periplasm) | H2O + Two linked disacharide pentapeptide and tripeptide murein units (uncrosslinked, middle of chain) -> D-Alanine + Two linked disacharide tetrapeptide and tripeptide murein units (uncrosslinked, middle of chain) | periplasm | 3.4.16.4 | WP_020941403.1 or WP_043476034.1 or WP_078614903.1 | -
Murein polymerizing transglycosylase | 2 Undecaprenyl-diphospho-N-acetylmuramoyl-(N-acetylglucosamine)-L-ala-D-glu-meso-2,6-diaminopimeloyl-D-ala-D-ala [cytosol] -> 2 H+ [cytosol] + 2 Undecaprenyl diphosphate [cytosol] + Two linked disacharide pentapeptide murein units (uncrosslinked, middle of chain) [periplasm] | several | - | WP_052352167.1 or WP_052352267.1 | -
Murein crosslinking transpeptidase 1A:(A2pm->D-ala) (periplasm) | Two linked disacharide pentapeptide murein units (uncrosslinked, middle of chain) -> D-Alanine + Two disacharide linked murein units, pentapeptide crosslinked tetrapeptide (A2pm->D-ala) (middle of chain) | periplasm | - | WP_020940053.1 | -
Murein D,D-carboxypeptidase (murein5px4p) (periplasm) | H2O + Two disacharide linked murein units, pentapeptide crosslinked tetrapeptide (A2pm->D-ala) (middle of chain) -> D-Alanine + Two disacharide linked murein units, tetrapeptide corsslinked tetrapeptide (A2pm->D-ala) (middle of chain) | periplasm | 3.4.16.4 | WP_020941403.1 or WP_043476034.1 or WP_078614903.1 | -
Murein crosslinking transpeptidase 1B:(A2pm->A2pm) (periplasm) | Two linked disacharide pentapeptide murein units (uncrosslinked, middle of chain) -> D-Alanyl-D-alanine + Two disacharide linked murein units, pentapeptide corsslinked tripeptide (A2pm->A2pm) (middle of chain) | periplasm | - | WP_020940053.1 | -
Murein D,D-carboxypeptidase (murein5p5p) (periplasm) | H2O + Two linked disacharide pentapeptide murein units (uncrosslinked, middle of chain) -> D-Alanine + Two linked disacharide pentapeptide and tetrapeptide murein units (uncrosslinked, middle of chain) | periplasm | 3.4.16.4 | WP_020941403.1 or WP_043476034.1 or WP_078614903.1 | -
Murein D,D-carboxypeptidase (murein5p4p) (periplasm) | H2O + Two linked disacharide pentapeptide and tetrapeptide murein units (uncrosslinked, middle of chain) -> D-Alanine + Two linked disacharide tetrapeptide murein units (uncrosslinked, middle of chain) | periplasm | 3.4.16.4 | WP_020941403.1 or WP_043476034.1 or WP_078614903.1 | -
Murein polymerizing transglycosylase 2 (three linked units) | Undecaprenyl-diphospho-N-acetylmuramoyl-(N-acetylglucosamine)-L-ala-D-glu-meso-2,6-diaminopimeloyl-D-ala-D-ala [cytosol] + Two linked disacharide pentapeptide murein units (uncrosslinked, middle of chain) [periplasm] -> H+ [cytosol] + Undecaprenyl diphosphate [cytosol] + Three linked disacharide pentapeptide murein units (uncrosslinked, middle of chain) [periplasm] | several | - | - | -
Murein crosslinking transpeptidase 1A:(A2pm->D-ala) (periplasm) | Three linked disacharide pentapeptide murein units (uncrosslinked, middle of chain) -> 2 D-Alanine + Three disacharide linked murein units (pentapeptide crosslinked tetrapeptide (A2pm->D-ala) tetrapeptide corsslinked tetrapeptide (A2pm->D-ala)) (middle of chain) | periplasm | - | WP_020940053.1 | -
Murein D,D-carboxypeptidase (murein5px4px4p) (periplasm) | H2O + Three disacharide linked murein units (pentapeptide crosslinked tetrapeptide (A2pm->D-ala) tetrapeptide corsslinked tetrapeptide (A2pm->D-ala)) (middle of chain) -> D-Alanine + Three disacharide linked murein units (tetrapeptide crosslinked tetrapeptide (A2pm->D-ala) & tetrapeptide corsslinked tetrapeptide (A2pm->D-ala)) (middle of chain) | periplasm | 3.4.16.4 | WP_020941403.1 or WP_043476034.1 or WP_078614903.1 | -

Subsystem: Murein Biosynthesis